Carbohydrate-active enzymes of one genome, by CAZy family (locus or protein name [GenBank protein]).
Glycoside Hydrolases (GH) in 9 proteins; GlycosylTransferases (GT) in 8 proteins; Carbohydrate Esterases (CE) in 1 proteins; Carbohydrate-Binding Modules (CBM) in 3 proteins

GH3
  FIT42_00623 (BglX) [CAP3175617.1]
  FIT42_00002 [CAP3150287.1]
GH23
  FIT42_00258 (MltE) [CAP3154302.1]
GH63
  FIT42_00375 (TreA) [CAP3160298.1]
GH77
  FIT42_00162 [CAP3151875.1]
GH170
  FIT42_01368 [CAP3220392.1]
GHnc
  FIT42_00715 (MltG) [CAP3181263.1]
  FIT42_00527 [CAP3169740.1]
  FIT42_00741 (RlpA) [CAP3182308.1]
GT2
  FIT42_00190 (LapB) [CAP3152433.1]
  FIT42_00571 (WcaA) [CAP3172384.1]
GT4
  FIT42_00451 (RfaB) [CAP3164671.1]
GT28
  FIT42_00773 (MurG) [CAP3184200.1]
GT51
  FIT42_00738 (MrcA) [CAP3182237.1]
GT119
  FIT42_00725 (RodA) [CAP3181512.1]
  FIT42_00301 (FtsW) [CAP3156191.1]
GTnc
  FIT42_00670 [CAP3178070.1]
CE9
  FIT42_00147 (NagA) [CAP3151660.1]
CBM50
  FIT42_00768 (NlpD) [CAP3183815.1]
CBM50+CBM50
  FIT42_00261 (LysM) [CAP3154436.1]
CBM50+CBM50+CBM50+CBM50+CBM50
  FIT42_00629 (LysM) [CAP3175994.1]

This is Borreliella burgdorferi K84.